Rickettsia amblyommatis str. GAT-30V
====================================

Carbohydrate-active enzymes of this genome, by CAZy family (locus or protein name [GenBank protein]).
Taxonomy ID: 1105111
Lineage: cellular organisms; Bacteria; Pseudomonadati; Pseudomonadota; Alphaproteobacteria; Rickettsiales; Rickettsiaceae; Rickettsieae; Rickettsia; spotted fever group; Rickettsia amblyommatis
Glycoside Hydrolases (GH) in 5 proteins; GlycosylTransferases (GT) in 14 proteins; Carbohydrate Esterases (CE) in 1 proteins

GH3
  MCE_07020 [AFC70193.1]
GH23
  MCE_03645 [AFC69657.1]
GH24
  MCE_00070 (fragment) [AFC69073.1]
GH33
  MCE_05845 [AFC70011.1]
GHnc
  MCE_05525 [AFC69957.1]
GT2
  MCE_02145 [AFC69411.1]
  MCE_04025 [AFC69722.1]
GT2+GT2
  MCE_03150 [AFC69575.1]
GT4
  MCE_03170 [AFC69579.1]
  MCE_03770 [AFC69677.1]
GT10
  MCE_06875 (fragment) [AFC70171.1]
GT19
  MCE_03010 (LpxB) [AFC69555.1]
GT25
  MCE_06880 (possible fragment) [AFC70172.1]
GT28
  MCE_03715 (MurG) [AFC69671.1]
GT30
  MCE_01280 [AFC69269.1]
GT51
  MCE_07825 [AFC70334.1]
  MCE_01935 [AFC69379.1]
GT119
  MCE_02685 [AFC69502.1]
  MCE_03710 [AFC69670.1]
CE11
  MCE_02400 [AFC69460.1]